Organism: Setaria viridis
Source: MapMan bin assignment (PLAZA 5.0)

Genes assigned to this bin (4):
LOC117856387 LOC117860400 LOC117861909 LOC117864970

MapMan bin: Secondary metabolism > phenolics > flavonoid biosynthesis > flavonol glycosides > flavonol-3-O-glycoside rhamnosyltransferase
Identifier: 9.2.2.7.3
Parent bin: Secondary metabolism > phenolics > flavonoid biosynthesis > flavonol glycosides
